RNA processing > RNA export > receptor-mediated nuclear transport > nuclear transport receptor activities > tRNA export karyopherin (XPOT)
Beta vulgaris subsp. vulgaris, MapMan bin assignment (MapMan store resource 534)

Identifier: 16.3.1.1.1
Parent bin: RNA processing > RNA export > receptor-mediated nuclear transport > nuclear transport receptor activities

Genes assigned to this bin (1):
- bv7_169980_egjd
